A KEGG organism pathway
Organism: Chthonomonas calidirosea (Prokaryotes > Bacteria > Armatimonadota > Chthonomonas)
Derived from the reference map by orthology, which does not show that the pathway is active here.

## Genes
  16S (CCALI_00146): 16S ribosomal RNA . Bacterial SSU [K01977]
  16S (CCALI_02431): 16S ribosomal RNA . Bacterial SSU [K01977]
  23S (CCALI_02434): 23S ribosomal RNA . Bacterial LSU [K01980]
  5S (CCALI_02435): 5S ribosomal RNA . Bacterial TSU [K01985]
  CCALI_01529: SSU ribosomal protein S2P [K02967]
  CCALI_02868: SSU ribosomal protein S3P [K02982]
  CCALI_02890: SSU ribosomal protein S4P [K02986]
  CCALI_02880: SSU ribosomal protein S5P [K02988]
  CCALI_01349: SSU ribosomal protein S6P [K02990]
  CCALI_02858: SSU ribosomal protein S7P [K02992]
  CCALI_02877: SSU ribosomal protein S8P [K02994]
  CCALI_02895: SSU ribosomal protein S9P [K02996]
  CCALI_02861: SSU ribosomal protein S10P [K02946]
  CCALI_02889: SSU ribosomal protein S11P [K02948]
  CCALI_02857: SSU ribosomal protein S12P [K02950]
  CCALI_02888: SSU ribosomal protein S13P [K02952]
  CCALI_02876: SSU ribosomal protein S14P [K02954]
  CCALI_01783: SSU ribosomal protein S15P [K02956]
  CCALI_02673: SSU ribosomal protein S16P [K02959]
  CCALI_02871: SSU ribosomal protein S17P [K02961]
  CCALI_01351: ribosomal protein S18 [K02963]
  CCALI_02866: SSU ribosomal protein S19P [K02965]
  CCALI_00690: SSU ribosomal protein S20P [K02968]
  CCALI_00228: SSU ribosomal protein S21P [K02970]
  CCALI_00592: LSU ribosomal protein L1P [K02863]
  CCALI_02865: LSU ribosomal protein L2P [K02886]
  CCALI_02862: LSU ribosomal protein L3P [K02906]
  CCALI_02863: LSU ribosomal protein L4P [K02926]
  CCALI_02874: LSU ribosomal protein L5P [K02931]
  CCALI_02878: LSU ribosomal protein L6P [K02933]
  CCALI_01321: LSU ribosomal protein L9P [K02939]
  CCALI_02655: LSU ribosomal protein L10P [K02864]
  CCALI_00594: LSU ribosomal protein L11P [K02867]
  CCALI_02656: LSU ribosomal protein L12P [K02935]
  CCALI_02894: LSU ribosomal protein L13P [K02871]
  CCALI_02872: LSU ribosomal protein L14P [K02874]
  CCALI_02882: LSU ribosomal protein L15P [K02876]
  CCALI_02869: LSU ribosomal protein L16P [K02878]
  CCALI_02892: LSU ribosomal protein L17P [K02879]
  CCALI_02879: LSU ribosomal protein L18P [K02881]
  CCALI_02677: ribosomal protein L19, bacterial type [K02884]
  CCALI_00891: 50S ribosomal protein L20P [K02887]
  CCALI_01032: LSU ribosomal protein L21P [K02888]
  CCALI_02867: LSU ribosomal protein L22P [K02890]
  CCALI_02864: Ribosomal protein L23 [K02892]
  CCALI_02873: LSU ribosomal protein L24P [K02895]
  CCALI_01033: LSU ribosomal protein L27P [K02899]
  CCALI_01433: LSU ribosomal protein L28P [K02902]
  CCALI_02870: ribosomal protein L29 [K02904]
  CCALI_02881: LSU ribosomal protein L30P [K02907]
  CCALI_00004: LSU ribosomal protein L31P [K02909]
  CCALI_00242: LSU ribosomal protein L32P [K02911]
  CCALI_00598: LSU ribosomal protein L33P [K02913]
  CCALI_00880: LSU ribosomal protein L34P [K02914]
  CCALI_00892: 50S ribosomal protein L35 [K02916]
  CCALI_02887: LSU ribosomal protein L36P [K02919]

Name of this pathway: Ribosome - Chthonomonas calidirosea
KEGG pathway ccz03010
Class: Genetic Information Processing > Translation
